Peroxisome - Nocardioides jishulii
KEGG pathway noi04146
Organism: Nocardioides jishulii (Prokaryotes > Bacteria > Actinomycetota > Nocardioides)
Projected from a reference pathway through KEGG orthologs, so not all of it need apply to this organism.
Only part of this genome's gene assignments is listed here.
Class: Cellular Processes > Transport and catabolism

## Genes
- FCL41_12905: NADP-dependent isocitrate dehydrogenase [K00031; EC 1.1.1.42]
- FCL41_15255: acyl-CoA oxidase [K00232; EC 1.3.3.6]
- FCL41_00375: hydroxymethylglutaryl-CoA lyase [K01640; EC 4.1.3.4]
- FCL41_08930: hydroxymethylglutaryl-CoA lyase [K01640; EC 4.1.3.4]
- FCL41_00625: CoA transferase [K01796; EC 5.1.99.4]
- FCL41_02370: CoA transferase [K01796; EC 5.1.99.4]
- FCL41_01620: long-chain fatty acid--CoA ligase [K01897; EC 6.2.1.3]
- FCL41_06075: long-chain fatty acid--CoA ligase [K01897; EC 6.2.1.3]
- FCL41_11005: long-chain fatty acid--CoA ligase [K01897; EC 6.2.1.3]
- FCL41_11735: AMP-binding protein [K01897; EC 6.2.1.3]
- FCL41_15015: acyl--CoA ligase [K01897; EC 6.2.1.3]
- nudC (FCL41_12000): NAD(+) diphosphatase [K03426; EC 3.6.1.22]
- FCL41_10155: catalase [K03781; EC 1.11.1.6]
